One subsystem of Gut microbiome atlas model msp_0257, a genome-scale metabolic model of unclassified Prevotella (metagenomic species pangenome msp_0257): 3 reactions.
The model file names no subsystems; reactions are grouped by the subsystem or pathway that their identifiers have in BiGG, VMH, KEGG or MetaCyc, so a group may be only a fragment of its pathway.

reaction | equation | compartment | EC | gene rule | PMID
L-Lysine:NAD+ 6-oxidoreductase (deaminating) | NADH + NH3 + H+ + Allysine -> H2O + NAD + L-Lysine | cytosol | 1.4.1.18 | - | -
L-Lysine:NAD+ 6-oxidoreductase (deaminating) | H2O + NAD + L-Lysine <-> NADH + NH3 + H+ + 2-Aminoadipate 6-semialdehyde | cytosol | 1.4.1.18 | - | -
2-Aminoadipate 6-semialdehyde | 2-Aminoadipate 6-semialdehyde -> H2O + H+ + delta1-Piperideine-6-L-carboxylate | cytosol | 1.4.1.18 | - | -

Subsystem: Tropane, piperidine and pyridine alkaloid biosynthesis